MapMan bin: Coenzyme metabolism > iron-sulfur cluster assembly machinery > plastidial SUF system > transfer phase > assembly factor (IBA57)
Species: Fragaria vesca
Database: MapMan bin assignment (PLAZA 5.0)
Identifier: 7.11.1.2.4
Parent bin: Coenzyme metabolism > iron-sulfur cluster assembly machinery > plastidial SUF system > transfer phase

Genes assigned to this bin (1):
- FvH4_5g29120
